Aminobenzoate degradation - Pseudodesulfovibrio piezophilus
KEGG pathway dpi00627
Organism: Pseudodesulfovibrio piezophilus (Prokaryotes > Bacteria > Thermodesulfobacteriota > Pseudodesulfovibrio)
Genes are placed on KEGG's reference pathway by orthology. The organism may not use every step.
Class: Metabolism > Xenobiotics biodegradation and metabolism

[Reactions]
  Benzoyl phosphate => Benzoate. Benzoyl phosphate + H2O <=> Benzoate + Orthophosphate (R01421, EC 3.6.1.7). Catalysed by acylphosphatase: BN4_11510, acyP (BN4_12807).
  Phenol => 4-Hydroxybenzoate. 4-Hydroxybenzoate <=> Phenol + CO2 (R01238, EC 4.1.1.61). Catalysed by flavin prenyltransferase: BN4_10861.
